One subsystem of EMBL GEMs Haloechinothrix alba DSM 45207, a genome-scale metabolic model of Haloechinothrix alba DSM 45207: 16 reactions and 17 genes.
The model file names no subsystems; reactions are grouped by the subsystem or pathway that their identifiers have in BiGG, VMH, KEGG or MetaCyc, so a group may be only a fragment of its pathway.

- Allantoate + H2O ⇌ (-)-Ureidoglycolate + Urea in the cytosol. Allantoate amidinohydrolase  reversible (EC 3.5.3.4), encoded by WP_089302446.1 or WP_089303155.1.
- ATP + Alpha-D-Ribose 5-phosphate ⇌ AMP + H+ + 5-Phospho-alpha-D-ribose 1-diphosphate in the cytosol. Phosphoribosylpyrophosphate synthetase (EC 2.7.6.1), encoded by WP_089299786.1.
- ATP + 5-Phospho-alpha-D-ribose 1-diphosphate → Diphosphate + 1-(5-Phosphoribosyl)-ATP in the cytosol. ATP phosphoribosyltransferase (EC 2.4.2.17), encoded by WP_089301410.1.
- H2O + 1-(5-Phosphoribosyl)-ATP → H+ + Diphosphate + 1-(5-Phosphoribosyl)-AMP in the cytosol. Phosphoribosyl-ATP pyrophosphatase (EC 3.6.1.31), encoded by WP_089301449.1.
- H2O + 1-(5-Phosphoribosyl)-AMP → 1-(5-Phosphoribosyl)-5-[(5-phosphoribosylamino)methylideneamino]imidazole-4-carboxamide in the cytosol. Phosphoribosyl-AMP cyclohydrolase (EC 3.5.4.19), encoded by WP_089300783.1.
- 1-(5-Phosphoribosyl)-5-[(5-phosphoribosylamino)methylideneamino]imidazole-4-carboxamide ⇌ 5-[(5-phospho-1-deoxyribulos-1-ylamino)methylideneamino]-1-(5-phosphoribosyl)imidazole-4-carboxamide in the cytosol. 1-(5-phosphoribosyl)-5-[(5-phosphoribosylamino)methylideneamino)imidazole-4-carboxamide isomerase (EC 5.3.1.16), encoded by WP_089300778.1.
- L-Glutamine + 5-[(5-phospho-1-deoxyribulos-1-ylamino)methylideneamino]-1-(5-phosphoribosyl)imidazole-4-carboxamide → 5-Amino-1-(5-Phospho-D-ribosyl)imidazole-4-carboxamide + D-erythro-1-(Imidazol-4-yl)glycerol 3-phosphate + L-Glutamate + H+ in the cytosol. Imidazole-glycerol-3-phosphate synthase (EC 4.1.3.-), encoded by WP_089300782.1.
- D-erythro-1-(Imidazol-4-yl)glycerol 3-phosphate → H2O + 3-(Imidazol-4-yl)-2-oxopropyl phosphate in the cytosol. Imidazoleglycerol-phosphate dehydratase (EC 4.2.1.19), encoded by WP_089300775.1.
- L-Glutamate + 3-(Imidazol-4-yl)-2-oxopropyl phosphate → 2-Oxoglutarate + L-Histidinol phosphate in the cytosol. Histidinol-phosphate transaminase (EC 2.6.1.9), encoded by WP_089300774.1 or WP_089301056.1 or WP_089303420.1.
- H2O + L-Histidinol phosphate → L-Histidinol + Phosphate in the cytosol. Histidinol-phosphatase (EC 3.1.3.15), no gene assigned.
- H2O + L-Histidinol + 2 Nicotinamide adenine dinucleotide → 3 H+ + L-Histidine + 2 Nicotinamide adenine dinucleotide - reduced in the cytosol. Histidinol dehydrogenase (EC 1.1.1.23), encoded by WP_089300773.1.
- L-Histidine → Ammonium + Urocanate in the cytosol. Histidase r (EC 4.3.1.3), encoded by WP_089303153.1.
- H2O + Urocanate → 4-Imidazolone-5-propanoate in the cytosol. Urocanase (EC 4.2.1.49), encoded by WP_089303154.1.
- H2O + 4-Imidazolone-5-propanoate → H+ + N-Formimidoyl-L-glutamate in the cytosol. Imidazolonepropionase (EC 3.5.2.7), encoded by WP_089303157.1.
- 2 H+ + H2O + N-Formimidoyl-L-glutamate → Ammonia + N-Formyl-L-glutamate in the cytosol. FORGLUIH (EC 3.5.3.13), encoded by WP_089303156.1.
- H2O + N-Formyl-L-glutamate → Formate + L-Glutamate + 2 H+ in the cytosol. N-Formyl-L-glutamate amidohydrolase (EC 3.5.1.68), no gene assigned.

Subsystem: Histidine metabolism